Organism: Caproicibacter fermentans. Proteins placed by automatic annotation (unreviewed entries).

Member: beta-ketoacyl-[acyl-carrier-protein] synthase III (EC 2.3.1.180). Genes: fabH (CAFE_21800, A0A6N8HZZ6)
  malonyl-[ACP] + acetyl-CoA + H(+) = 3-oxobutanoyl-[ACP] + CO2 + CoA [RHEA:12080]
Member: 3-oxoacyl-[acyl-carrier-protein] reductase (EC 1.1.1.100). Genes: fabG_1 (CAFE_21840, A0A6N8I0M3)
  a (3R)-hydroxyacyl-[ACP] + NADP(+) = a 3-oxoacyl-[ACP] + NADPH + H(+) [RHEA:17397]
Member: beta-ketoacyl-[acyl-carrier-protein] synthase I (EC 2.3.1.41); beta-ketoacyl-[acyl-carrier-protein] synthase II (EC 2.3.1.179). Genes: fabF (CAFE_21860, A0A6N8I144)
  a fatty acyl-[ACP] + malonyl-[ACP] + H(+) = a 3-oxoacyl-[ACP] + holo-[ACP] + CO2 [RHEA:22836]
  (9Z)-hexadecenoyl-[ACP] + malonyl-[ACP] + H(+) = 3-oxo-(11Z)-octadecenoyl-[ACP] + holo-[ACP] + CO2 [RHEA:55040]
Other members. Genes: accB (CAFE_21870, A0A6N8I033), acpP_1 (CAFE_21810, A0A6N8I0T9), acpP_2 (CAFE_33860, A0A6N8I3Y1)

Pathway: fatty acid biosynthesis (lipid metabolism) in Caproicibacter fermentans.
